Organism: Streptomyces apricus. Proteins placed by automatic annotation (unreviewed entries).

Member: tRNA (guanine(46)-N(7))-methyltransferase (EC 2.1.1.33). Genes: trmB (FGF04_19845, A0A5B0AZB5)
  guanosine(46) in tRNA + S-adenosyl-L-methionine = N(7)-methylguanosine(46) in tRNA + S-adenosyl-L-homocysteine [RHEA:42708]

Pathway: N(7)-methylguanine-tRNA biosynthesis (trna modification) in Streptomyces apricus.
